Organism: Phaseolus vulgaris
Source: CommonbeanCyc enzyme list, placed on PMN pathways by enzyme name (computationally predicted pathway/genome database)

Steps:
1. H+ + H2O + cytidine => uridine + ammonium (EC 3.5.4.5)
   enzyme: cytidine deaminase, encoded by Phvul.002G304000, Phvul.004G170900
2. uridine + H2O => D-ribofuranose + uracil (EC 3.2.2.3)
   enzyme: uridine nucleosidase, encoded by Phvul.001G188700

Genes (3): Phvul.002G304000, Phvul.004G170900, Phvul.001G188700

Pathway name: pyrimidine ribonucleosides salvage II

Identifier: PWY-6556
Pathway class: Pyrimidine Nucleotide Salvage; Pyrimidine Ribonucleoside Degradation
Part of: superpathway of pyrimidine ribonucleosides salvage
Evidence in the reference record: experimental

Summary (from the reference record of this pathway):
In plants, the pyrimidine nucleoside cytidine is first deaminated by cytidine deaminase to uridine [PMID 10024464, 10469156]. Uridine, also a pyrimidine nucleoside, is hydrolyzed by uridine nucleosidase to free the pyrimidine base uracil by removal of the sugar ribose group [PMID 19293370]. Both uracil and uridine can be scavenged to pyrimidine nucleotide via a salvage pathway. Alternatively, uracil can be further degraded to beta-alanine by releasing NH3 and CO2 in a three step reductive pathway (uracil degradation II (reductive)). Beta-alanine is a precursor of pentothenate and coenzyme A. In contrast, in E. coli and mammals, uridine is converted by uridine phosphorylase to the free uracil base and a phosphorylated ribose (pyrimidine ribonucleosides degradation I).
